Organism: Sphingomonas turrisvirgatae. Proteins placed by automatic annotation (unreviewed entries).

Sub-pathway: 5-phospho-alpha-D-ribose 1-diphosphate from D-ribose 5-phosphate (route I)
Step 1 of 1: ribose-phosphate diphosphokinase (EC 2.7.6.1). Genes: prs (BFL28_16910, A0A1E3LV69)
  D-ribose 5-phosphate + ATP = 5-phospho-alpha-D-ribose 1-diphosphate + AMP + H(+) [RHEA:15609]

Pathway: 5-phospho-alpha-D-ribose 1-diphosphate biosynthesis (metabolic intermediate biosynthesis) in Sphingomonas turrisvirgatae.
